Pathway: bile acid biosynthetic pathway
Species: Rattus rattus
Database: Rat Genome Database Pathway Ontology annotations
Description: Those metabolic reactions involved in the biosynthesis of bile acids - any of the steroid carboxylic acids derived from cholesterol. Cholic and chenodeoxycholic acids are the primary bile acids and are formed in the liver. Secondary bile acids - deoxycholic and lithocholic - are formed from the primary bile acids through the action of intestinal bacteria. Bile acid also acts as a signal molecule via several nuclear receptors.
Identifier: PW:0000039
Parent terms: is a cholesterol metabolic pathway
Evidence codes: ISO sequence orthology

Genes annotated directly: ISO from SMPDB (15):
- Acox2 (acyl-CoA oxidase 2)
- Akr1d1 (aldo-keto reductase family 1 member D1)
- Amacr (alpha-methylacyl-CoA racemase)
- Ch25h (cholesterol 25-hydroxylase)
- Hsd17b4 (hydroxysteroid 17-beta dehydrogenase 4)
- Hsd3b7 (hydroxy-delta-5-steroid dehydrogenase, 3 beta- and steroid delta-isomerase 7)
- Lipa (lipase A, lysosomal acid type)
- LOC116889445 (cytochrome P450 7A1)
- LOC116895947 (25-hydroxycholesterol 7-alpha-hydroxylase)
- LOC116898053 (24-hydroxycholesterol 7-alpha-hydroxylase)
- LOC116899511 (sterol 26-hydroxylase, mitochondrial)
- LOC116905449 (cholesterol 24-hydroxylase)
- LOC116907995 (7-alpha-hydroxycholest-4-en-3-one 12-alpha-hydroxylase)
- Scp2 (sterol carrier protein 2)
- Slc27a5 (solute carrier family 27 member 5)
